L-cysteine biosynthesis in Streptomyces pristinaespiralis ATCC 25486

Class: Amino-acid biosynthesis. Proteins placed by automatic annotation (unreviewed entries).

Sub-pathway: L-cysteine from L-homocysteine and L-serine
Step 1 of 2: cystathionine beta-synthase (EC 4.2.1.22). Genes: SSDG_06731 (D6X612)
  L-homocysteine + L-serine = L,L-cystathionine + H2O [RHEA:10112]
